L-proline degradation into L-glutamate in Commensalibacter papalotli (ex Servin-Garciduenas et al. 2014)

Class: Amino-acid degradation. Proteins placed by automatic annotation (unreviewed entries).

Sub-pathway: L-glutamate from L-proline
Step 2 of 2: L-glutamate gamma-semialdehyde dehydrogenase (EC 1.2.1.88); proline dehydrogenase (EC 1.5.5.2). Genes: COMX_03895 (W7E1B6)
  L-glutamate 5-semialdehyde + NAD(+) + H2O = L-glutamate + NADH + 2 H(+) [RHEA:30235]
  L-proline + a quinone = (S)-1-pyrroline-5-carboxylate + a quinol + H(+) [RHEA:23784]
